Organism: Macrococcus lamae. Proteins placed by automatic annotation (unreviewed entries).

Sub-pathway: L-kynurenine from L-tryptophan
Step 1 of 2: tryptophan 2,3-dioxygenase (EC 1.13.11.11). Genes: kynA (ERX29_01680, A0A4R6BWM8)
  L-tryptophan + O2 = N-formyl-L-kynurenine [RHEA:24536]
Step 2 of 2: arylformamidase (EC 3.5.1.9). Genes: kynB (ERX29_01685, A0A4R6BWK1)
  N-formyl-L-kynurenine + H2O = L-kynurenine + formate + H(+) [RHEA:13009]

Pathway: L-tryptophan degradation via kynurenine pathway (amino-acid degradation) in Macrococcus lamae.
